# Protein translocation > nucleus > nucleocytoplasmic transport > cargo receptor activities > import karyopherin (IMB5)

Organism: Olea europaea
Source: MapMan bin assignment (PLAZA 5.0)

Genes assigned to this bin (1):
- Oeu002624.1

Identifier: 23.5.1.2.6
Parent bin: Protein translocation > nucleus > nucleocytoplasmic transport > cargo receptor activities
